Organism: Capsella rubella. Proteins placed by automatic annotation (unreviewed entries).

Member: UDP-glucose 4-epimerase (EC 5.1.3.2). Genes: CARUB_v10001297mg (R0FFF1), CARUB_v10021388mg (R0GE37), CARUB_v10020560mg (R0GHM1), CARUB_v10009592mg (R0GQC1), CARUB_v10005157mg (R0H0F5)
  UDP-alpha-D-glucose = UDP-alpha-D-galactose [RHEA:22168]
Other members. Genes: CARUB_v10009466mg (R0IHW5)

Pathway: galactose metabolism (carbohydrate metabolism) in Capsella rubella.
